Organism: Lachancea mirantina. Proteins placed by automatic annotation (unreviewed entries).

Sub-pathway: dUMP from dCTP (dUTP route)
Step 2 of 2: dUTP diphosphatase (EC 3.6.1.23). Genes: LAMI_0B04852G (A0A1G4IVK3)
  dUTP + H2O = dUMP + diphosphate + H(+) [RHEA:10248]

Pathway: dUMP biosynthesis (pyrimidine metabolism) in Lachancea mirantina.
